Organism: Wenxinia saemankumensis. Proteins placed by automatic annotation (unreviewed entries).

Sub-pathway: cob(II)yrinate a,c-diamide from precorrin-2 (aerobic route)
Step 9 of 10: hydrogenobyrinic acid a,c-diamide synthase (glutamine-hydrolyzing) (EC 6.3.5.9). Genes: cobB (SAMN05444417_0100, A0A1M6A0C1)
  hydrogenobyrinate + 2 L-glutamine + 2 ATP + 2 H2O = hydrogenobyrinate a,c-diamide + 2 L-glutamate + 2 ADP + 2 phosphate + 2 H(+) [RHEA:12544]

Sub-pathway: cob(II)yrinate a,c-diamide from sirohydrochlorin (anaerobic route)
Step 6 of 10: cobalt-precorrin-5B (C(1))-methyltransferase (EC 2.1.1.195). Genes: cbiD (SAMN05444417_0102, A0A1M5ZZD2)
  Co-precorrin-5B + S-adenosyl-L-methionine = Co-precorrin-6A + S-adenosyl-L-homocysteine [RHEA:26285]

Sub-pathway: adenosylcobalamin from cob(II)yrinate a,c-diamide
Step 2 of 7: corrinoid adenosyltransferase (EC 2.5.1.17). Genes: SAMN05444417_1006 (A0A1M6C5F7), SAMN05444417_1780 (A0A1M6E3I5)
  2 cob(II)yrinate a,c diamide + reduced [electron-transfer flavoprotein] + 2 ATP = 2 adenosylcob(III)yrinate a,c-diamide + 2 triphosphate + oxidized [electron-transfer flavoprotein] + 3 H(+) [RHEA:11528]
  2 cob(II)alamin + reduced [electron-transfer flavoprotein] + 2 ATP = 2 adenosylcob(III)alamin + 2 triphosphate + oxidized [electron-transfer flavoprotein] + 3 H(+) [RHEA:28671]
Step 5 of 7: adenosylcobinamide-phosphate guanylyltransferase (EC 2.7.7.62); adenosylcobinamide kinase (EC 2.7.1.156). Genes: SAMN05444417_2322 (A0A1M6FHS9)
  adenosylcob(III)inamide phosphate + GTP + H(+) = adenosylcob(III)inamide-GDP + diphosphate [RHEA:22712]
  adenosylcob(III)inamide + ATP = adenosylcob(III)inamide phosphate + ADP + H(+) [RHEA:15769]
  adenosylcob(III)inamide + GTP = adenosylcob(III)inamide phosphate + GDP + H(+) [RHEA:15765]
Step 7 of 7: adenosylcobinamide-GDP ribazoletransferase (EC 2.7.8.26). Genes: cobS (SAMN05444417_2151, A0A1M6ESP3)
  alpha-ribazole + adenosylcob(III)inamide-GDP = adenosylcob(III)alamin + GMP + H(+) [RHEA:16049]
  alpha-ribazole 5'-phosphate + adenosylcob(III)inamide-GDP = adenosylcob(III)alamin 5'-phosphate + GMP + H(+) [RHEA:23560]

Not placed at a step:
Other members. Genes: SAMN05444417_0103 (A0A1M5ZZN9), cobQ (SAMN05444417_1328, A0A1M6CRG8), cobD (SAMN05444417_1978, A0A1M6EFY5), SAMN05444417_1985 (A0A1M6EG90), SAMN05444417_1986 (A0A1M6EGA3), SAMN05444417_1987 (A0A1M6EGG9), SAMN05444417_1989 (A0A1M6EGL9), SAMN05444417_1988 (A0A1M6EH13)

Pathway: adenosylcobalamin biosynthesis (cofactor biosynthesis) in Wenxinia saemankumensis.
